# Chlorocyclohexane and chlorobenzene degradation - Thermobaculum terrenum
KEGG pathway ttr00361
Organism: Thermobaculum terrenum (Prokaryotes > Bacteria > Chloroflexota > Thermobaculum)
The steps and any description are KEGG's general ones. This genome's genes are matched to them by orthology.
Class: Metabolism > Xenobiotics biodegradation and metabolism

[Reactions]
  3-Chloro-cis,cis-muconate => Protoanemonin. 3-Chloro-cis,cis-muconate <=> Protoanemonin + Hydrochloric acid + CO2 (R05390, EC 5.5.1.1). Catalysed by muconate cycloisomerase: Tter_1929.
  4-Chlorocatechol => 5-Chloro-2-hydroxymuconic semialdehyde. 4-Chlorocatechol + Oxygen <=> 5-Chloro-2-hydroxymuconic semialdehyde (R05406, EC 1.13.11.2). Catalysed by catechol 2,3-dioxygenase: Tter_0668.
